L-isoleucine biosynthesis in Pseudotabrizicola algicola

Class: Amino-acid biosynthesis. Proteins placed by automatic annotation (unreviewed entries).

Sub-pathway: 2-oxobutanoate from L-threonine
Step 1 of 1: threonine ammonia-lyase (EC 4.3.1.19). Genes: ilvA (G3572_17830, A0A6B3RRY5)
  L-threonine = 2-oxobutanoate + NH4(+) [RHEA:22108]

Sub-pathway: 2-oxobutanoate from pyruvate
Step 1 of 3: (R)-citramalate synthase (EC 2.3.3.21). Genes: G3572_02390 (A0A6B3RJB6)
  pyruvate + acetyl-CoA + H2O = (3R)-citramalate + CoA + H(+) [RHEA:19045]

Sub-pathway: L-isoleucine from 2-oxobutanoate
Step 1 of 4: acetolactate synthase (EC 2.2.1.6). Genes: G3572_00840 (A0A6B3RFJ5), ilvN (G3572_00835, A0A6B3RHL5)
  2 pyruvate + H(+) = (2S)-2-acetolactate + CO2 [RHEA:25249]
Step 2 of 4: ketol-acid reductoisomerase (NADP(+)) (EC 1.1.1.86); ketol-acid reductoisomerase [NAD(P)(+)] (EC 1.1.1.383). Genes: ilvC (G3572_04895, A0A6B3RJD9)
  (2R)-2,3-dihydroxy-3-methylbutanoate + NADP(+) = (2S)-2-acetolactate + NADPH + H(+) [RHEA:22068]
  (2R,3R)-2,3-dihydroxy-3-methylpentanoate + NADP(+) = (S)-2-ethyl-2-hydroxy-3-oxobutanoate + NADPH + H(+) [RHEA:13493]
Step 3 of 4: dihydroxy-acid dehydratase (EC 4.2.1.9). Genes: ilvD (G3572_07865, A0A6B3RLH3)
  (2R)-2,3-dihydroxy-3-methylbutanoate = 3-methyl-2-oxobutanoate + H2O [RHEA:24809]
  (2R,3R)-2,3-dihydroxy-3-methylpentanoate = (S)-3-methyl-2-oxopentanoate + H2O [RHEA:27694]
Step 4 of 4: branched-chain-amino-acid transaminase (EC 2.6.1.42). Genes: ilvE (G3572_17345, A0A6B3RXX9)
  L-isoleucine + 2-oxoglutarate = (S)-3-methyl-2-oxopentanoate + L-glutamate [RHEA:24801]
  L-valine + 2-oxoglutarate = 3-methyl-2-oxobutanoate + L-glutamate [RHEA:24813]
  L-leucine + 2-oxoglutarate = 4-methyl-2-oxopentanoate + L-glutamate [RHEA:18321]
